MapMan bin: Photosynthesis > photophosphorylation > cyclic electron flow > PGR5-PGRL1 complex > component PGR5
Species: Panicum hallii
Database: MapMan bin assignment (PLAZA 5.0)
Identifier: 1.1.6.1.1
Parent bin: Photosynthesis > photophosphorylation > cyclic electron flow > PGR5-PGRL1 complex

Genes assigned to this bin (1):
- Pahal.6G309400
